Pathway: Lipopolysaccharide biosynthesis - Pedobacter sp. KBS0701
KEGG pathway pek00540
Organism: Pedobacter sp. KBS0701 (Prokaryotes > Bacteria > Bacteroidota > Pedobacter)
Derived from the reference map by orthology, which does not show that the pathway is active here.
Class: Metabolism > Glycan biosynthesis and metabolism

Lipopolysaccharide (LPS) is the major component of the outer membrane of Gram-negative bacteria consisting of three domains: a hydrophobic anchor called lipid A, a non-repeating core oligosaccharide (OS) and a repetitive glycan polymer called O-antigen or O-polysaccharide (O-PS). The enzymes for the biosynthesis of lipid A are well conserved among Gram-negative bacterial species. The core OS connecting lipid A with O-antigen is divided into inner and outer parts. Five core types, K-12 and R1-R4, are identified in Escherichia coli, with the common inner part composed of Kdo (ketodeoxyoctulosonic acid) and Hep (heptose) residues and the outer part made of various sugar residues. O-antigen is the most variable part used for serotyping of pathogenic Escherichia coli, where about 170 types are known. All three domains are involved in toxicity, pathogenicity, antimicrobial resistance and other activities.

KDO2-lipid A biosynthesis, Raetz pathway, LpxL-LpxM type (module M00060, partly present):
1. UDP-N-acetyl-alpha-D-glucosamine => UDP-3-O-(3-hydroxytetradecanoyl)-N-acetylglucosamine. (3R)-3-Hydroxytetradecanoyl-[acyl-carrier protein] + UDP-N-acetyl-alpha-D-glucosamine <=> Acyl-carrier protein + UDP-3-O-(3-hydroxytetradecanoyl)-N-acetylglucosamine (R04567, EC 2.3.1.129). Catalysed by UDP-N-acetylglucosamine acyltransferase: lpxA (FFJ24_022200).
2. UDP-3-O-(3-hydroxytetradecanoyl)-N-acetylglucosamine => UDP-3-O-(3-hydroxytetradecanoyl)-D-glucosamine. UDP-3-O-(3-hydroxytetradecanoyl)-N-acetylglucosamine + H2O <=> UDP-3-O-(3-hydroxytetradecanoyl)-D-glucosamine + Acetate (R04587, EC 3.5.1.108). Catalysed by UDP-3-O-[3-hydroxymyristoyl] N-acetylglucosamine deacetylase / 3-hydroxyacyl-[acyl-carrier-protein] dehydratase: FFJ24_022205.
3. UDP-3-O-(3-hydroxytetradecanoyl)-D-glucosamine => UDP-2,3-bis(3-hydroxytetradecanoyl)glucosamine. UDP-3-O-(3-hydroxytetradecanoyl)-D-glucosamine + (3R)-3-Hydroxytetradecanoyl-[acyl-carrier protein] <=> UDP-2,3-bis(3-hydroxytetradecanoyl)glucosamine + Acyl-carrier protein (R04550, EC 2.3.1.191). Catalysed by UDP-3-O-[3-hydroxymyristoyl] glucosamine N-acyltransferase: lpxD (FFJ24_022210).
4. UDP-2,3-bis(3-hydroxytetradecanoyl)glucosamine => Lipid X. UDP-2,3-bis(3-hydroxytetradecanoyl)glucosamine + H2O <=> UMP + Lipid X (R04549, EC 3.6.1.54). Catalysed by UDP-2,3-diacylglucosamine hydrolase: FFJ24_022735.
5. UDP-2,3-bis(3-hydroxytetradecanoyl)glucosamine + Lipid X => Lipid A disaccharide. UDP-2,3-bis(3-hydroxytetradecanoyl)glucosamine + Lipid X <=> UDP + Lipid A disaccharide (R04606, EC 2.4.1.182). Catalysed by lipid-A-disaccharide synthase: FFJ24_017045.
6. Lipid A disaccharide => 2,3,2'3'-Tetrakis(3-hydroxytetradecanoyl)-D-glucosaminyl-1,6-beta-D-glucosamine 1,4'-bisphosphate. ATP + Lipid A disaccharide <=> ADP + 2,3,2'3'-Tetrakis(3-hydroxytetradecanoyl)-D-glucosaminyl-1,6-beta-D-glucosamine 1,4'-bisphosphate (R04657, EC 2.7.1.130). Catalysed by tetraacyldisaccharide 4'-kinase: lpxK (FFJ24_017210).
7. 2,3,2'3'-Tetrakis(3-hydroxytetradecanoyl)-D-glucosaminyl-1,6-beta-D-glucosamine 1,4'-bisphosphate => 3-Deoxy-D-manno-octulosonyl-lipid IV(A). 2,3,2'3'-Tetrakis(3-hydroxytetradecanoyl)-D-glucosaminyl-1,6-beta-D-glucosamine 1,4'-bisphosphate + CMP-3-deoxy-D-manno-octulosonate <=> 3-Deoxy-D-manno-octulosonyl-lipid IV(A) + CMP (R04658, EC 2.4.99.12). Catalysed by 3-deoxy-D-manno-octulosonic-acid transferase: FFJ24_025860.
8. 3-Deoxy-D-manno-octulosonyl-lipid IV(A) => KDO2-lipid IVA. 3-Deoxy-D-manno-octulosonyl-lipid IV(A) + CMP-3-deoxy-D-manno-octulosonate <=> KDO2-lipid IVA + CMP (R05074, EC 2.4.99.13). Catalysed by 3-deoxy-D-manno-octulosonic-acid transferase: FFJ24_025860.
9. KDO2-lipid IVA => Lauroyl-KDO2-lipid IV(A). Dodecanoyl-[acyl-carrier protein] + KDO2-lipid IVA <=> Lauroyl-KDO2-lipid IV(A) + Acyl-carrier protein (R05146, EC 2.3.1.241). Catalysed by Kdo2-lipid IVA lauroyltransferase/acyltransferase: FFJ24_009725, FFJ24_024335, FFJ24_024340.
10. Lauroyl-KDO2-lipid IV(A) => KDO2-lipid A. Reaction R05075. No gene is listed for this step.

Further reactions:
- 4'-Dephosphorylated 1-PEtN-KDO-lipid A => H. pylori KDO-lipid A. 4'-Dephosphorylated 1-PEtN-KDO-lipid A + H2O <=> H. pylori KDO-lipid A + (R)-3-(Tetradecanoyloxy)hexadecanoic acid (R12204, EC 3.1.1.-). Catalysed by lipid A 3-O-deacylase: FFJ24_000055, FFJ24_014810.
- KDO2-lipid A => 3'-O-Deacylated KDO2-lipid A. KDO2-lipid A + H2O <=> 3'-O-Deacylated KDO2-lipid A + (R)-3-(Tetradecanoyloxy)tetradecanoic acid (R12196, EC 3.1.1.-). Catalysed by lipid A 3-O-deacylase: FFJ24_000055, FFJ24_014810.
- Octadecanoyl-[acyl-carrier protein] + H. pylori KDO2-lipid IVA <=> Stearoyl-KDO2-lipid IVA + Acyl-carrier protein (R12193, EC 2.3.1.-). Catalysed by Kdo2-lipid IVA lauroyltransferase/acyltransferase: FFJ24_009725, FFJ24_024335, FFJ24_024340.
- 3-Deoxy-D-manno-octulosonyl-lipid IV(A) + CMP-3-deoxy-D-manno-octulosonate <=> Di[3-deoxy-D-manno-octulosonyl]-lipid IV(A) + CMP (R06285, EC 2.4.99.13). Catalysed by 3-deoxy-D-manno-octulosonic-acid transferase: FFJ24_025860.
